Retinol metabolism in Oryzias javanicus

Class: Cofactor metabolism. Proteins placed by automatic annotation (unreviewed entries).

Member: NADP-retinol dehydrogenase (EC 1.1.1.300). Genes: OJAV_G00198340 (A0A437C8A0)
  all-trans-retinol + NADP(+) = all-trans-retinal + NADPH + H(+) [RHEA:25033]
